Cytoskeleton organisation > microtubular network > microtubule Tubulin heterodimer formation > Augmin gamma-Tubulin Ring Complex recruiting complex > component AUG5
Lonicera japonica, MapMan bin assignment (PLAZA 5.0)

Identifier: 20.1.2.2.5
Parent bin: Cytoskeleton organisation > microtubular network > microtubule Tubulin heterodimer formation > Augmin gamma-Tubulin Ring Complex recruiting complex

Genes assigned to this bin (1):
- Lj4A124G55
